misc > GDSL-motif lipase
Eucalyptus grandis, MapMan bin assignment (MapMan 3, Phytozome 201)

Identifier: 26.28
Parent bin: misc

Genes assigned to this bin (118):
- EUGRSUZ_L03587
- XM_030642902.1
- LOC104440917 (GDSL esterase/lipase At5g45910)
- EUGRSUZ_D02341
- EUGRSUZ_H02485
- LOC104450187 (GDSL esterase/lipase At5g45960)
- EUGRSUZ_L00816
- LOC104417276 (GDSL esterase/lipase At3g62280)
- EUGRSUZ_I01728
- LOC104428922 (GDSL esterase/lipase 5)
- LOC104428921 (GDSL esterase/lipase 5)
- LOC104456564 (GDSL esterase/lipase At4g28780)
- LOC104440921 (GDSL esterase/lipase At5g45910)
- LOC104415607 (acetylajmalan esterase)
- LOC104415531 (GDSL esterase/lipase At1g54790)
- XM_030625538.1
- LOC104423899 (GDSL esterase/lipase At5g14450)
- LOC104440967 (GDSL esterase/lipase At5g45960)
- EUGRSUZ_I02325
- LOC104425656 (GDSL esterase/lipase At5g03610)
- LOC104433493 (GDSL esterase/lipase At3g26430)
- LOC104419517 (GDSL esterase/lipase 1)
- LOC104426843 (GDSL esterase/lipase At1g09390)
- LOC104438741 (GDSL esterase/lipase At5g45670)
- LOC104438742 (GDSL esterase/lipase At1g29660)
- LOC104452124 (GDSL esterase/lipase At4g26790)
- LOC104455092 (GDSL esterase/lipase At5g45910)
- XM_030644564.1
- LOC104420703 (GDSL esterase/lipase 7)
- XM_030643643.1
- EUGRSUZ_L03168
- LOC104420704 (GDSL esterase/lipase 7)
- XM_030631681.1
- LOC104428926 (GDSL esterase/lipase 5)
- XM_030628754.1
- LOC104434978 (GDSL esterase/lipase At2g04570)
- LOC104440919 (GDSL esterase/lipase At5g45910)
- LOC104420585 (GDSL esterase/lipase At5g37690)
- XM_030636877.1
- LOC104448219 (GDSL esterase/lipase At5g55050)
- LOC104440918 (GDSL esterase/lipase At5g45910)
- LOC104448855 (GDSL esterase/lipase EXL3)
- LOC104416358 (GDSL esterase/lipase EXL3)
- LOC104454103 (GDSL esterase/lipase At5g03610)
- LOC104435940 (GDSL esterase/lipase At5g45670)
- LOC104420778 (GDSL esterase/lipase At5g55050)
- LOC104422787 (GDSL esterase/lipase EXL3)
- LOC104420725 (GDSL esterase/lipase 5)
- EUGRSUZ_I01727
- LOC104455912 (GDSL esterase/lipase At5g03610)
- LOC104442583 (GDSL esterase/lipase At1g29670)
- EUGRSUZ_G00524
- EUGRSUZ_G00419
- XM_030640409.1
- LOC104419519 (GDSL esterase/lipase 3)
- LOC104420702 (GDSL esterase/lipase 7)
- EUGRSUZ_I02286
- LOC104419510 (uncharacterized LOC104419510)
- LOC104442627 (GDSL esterase/lipase At5g45910)
- LOC104419513 (GDSL esterase/lipase 4)
- LOC104440963 (GDSL esterase/lipase At5g45950)
- EUGRSUZ_I02143
- XM_030647405.1
- LOC104435617 (GDSL esterase/lipase At3g26430)
- LOC104419516 (GDSL esterase/lipase 5)
- EUGRSUZ_H04205
- LOC104433143 (GDSL esterase/lipase CPRD49)
- LOC104445246 (GDSL esterase/lipase At5g45670)
- LOC104419455 (GDSL esterase/lipase 7)
- LOC104434123 (GDSL esterase/lipase At2g30310)
- LOC104442582 (GDSL esterase/lipase At5g45670)
- EUGRSUZ_L02678
- LOC104432556 (GDSL esterase/lipase LTL1)
- LOC104434024 (GDSL esterase/lipase At5g22810)
- LOC104440965 (GDSL esterase/lipase At5g45960)
- EUGRSUZ_L00836
- LOC104417172 (GDSL esterase/lipase At3g48460)
- LOC104419511 (GDSL esterase/lipase 1)
- XM_030648938.1
- LOC104444990 (GDSL esterase/lipase At1g28570)
- EUGRSUZ_J02640
- LOC104446173 (GDSL esterase/lipase 7)
- LOC104433491 (GDSL esterase/lipase At3g26430)
- EUGRSUZ_F00745
- LOC104430117 (GDSL esterase/lipase At5g45910)
- LOC104453545 (acetylajmalan esterase)
- XM_030649967.1
- LOC104427607 (GDSL esterase/lipase At5g03610)
- LOC104419514 (GDSL esterase/lipase 1)
- LOC104419512 (GDSL esterase/lipase 5)
- EUGRSUZ_G00835
- EUGRSUZ_I00821
- LOC104449537 (GDSL esterase/lipase At1g29670)
- LOC104430118 (GDSL esterase/lipase At5g45910)
- EUGRSUZ_I02141
- LOC104444988 (GDSL esterase/lipase At1g28570)
- LOC104422788 (GDSL esterase/lipase EXL3)
- LOC104426842 (GDSL esterase/lipase At1g09390)
- LOC104419262 (GDSL esterase/lipase At3g27950)
- EUGRSUZ_I02285
- LOC104436383 (GDSL esterase/lipase 1)
- EUGRSUZ_L00817
- LOC104415953 (GDSL esterase/lipase At5g08460)
- LOC104419637 (GDSL esterase/lipase EXL3)
- LOC104433144 (GDSL esterase/lipase CPRD49)
- EUGRSUZ_L00833
- LOC104443091 (GDSL esterase/lipase At5g41890)
- LOC104452280 (GDSL esterase/lipase At1g71250)
- EUGRSUZ_B03274
- LOC104416359 (GDSL esterase/lipase At5g42170)
- LOC104423991 (GDSL esterase/lipase EXL3)
- LOC104417005 (GDSL esterase/lipase At5g14450)
- LOC104433142 (GDSL esterase/lipase CPRD49)
- EUGRSUZ_H03206
- EUGRSUZ_L03568
- LOC104426863 (GDSL esterase/lipase At4g28780)
- EUGRSUZ_C00135
- LOC104454727 (GDSL esterase/lipase At4g26790)
